Adenosylcobalamin biosynthesis in Nonlabens agnitus

Class: Cofactor biosynthesis. Proteins placed by automatic annotation (unreviewed entries).

Sub-pathway: adenosylcobalamin from cob(II)yrinate a,c-diamide
Step 2 of 7: corrinoid adenosyltransferase (EC 2.5.1.17). Genes: BST86_07550 (A0A2S9WU00)
  2 cob(II)yrinate a,c diamide + reduced [electron-transfer flavoprotein] + 2 ATP = 2 adenosylcob(III)yrinate a,c-diamide + 2 triphosphate + oxidized [electron-transfer flavoprotein] + 3 H(+) [RHEA:11528]
  2 cob(II)alamin + reduced [electron-transfer flavoprotein] + 2 ATP = 2 adenosylcob(III)alamin + 2 triphosphate + oxidized [electron-transfer flavoprotein] + 3 H(+) [RHEA:28671]
